MapMan bin: Cytoskeleton organisation > microfilament network > myosin microfilament-based motor protein activities > myosin adaptor protein (MadB)
Species: Malus domestica
Database: MapMan bin assignment (PLAZA 5.0)
Identifier: 20.2.4.5
Parent bin: Cytoskeleton organisation > microfilament network > myosin microfilament-based motor protein activities

Genes assigned to this bin (6):
MD02G1018300, MD05G1354100, MD08G1152700, MD10G1328200, MD15G1129300, MD15G1162300
